Siroheme biosynthesis in Cutaneotrichosporon oleaginosum

Class: Porphyrin-containing compound metabolism. Proteins placed by automatic annotation (unreviewed entries).

Sub-pathway: sirohydrochlorin from precorrin-2
Step 1 of 1: precorrin-2 dehydrogenase (EC 1.3.1.76). Genes: CC85DRAFT_288777 (A0A0J0XDQ9)
  precorrin-2 + NAD(+) = sirohydrochlorin + NADH + 2 H(+) [RHEA:15613]
